Pathway: Tyrosine metabolism - Paraburkholderia dioscoreae
KEGG pathway pdio00350
Organism: Paraburkholderia dioscoreae (Prokaryotes > Bacteria > Betaproteobacteria > Paraburkholderia)
The steps and any description are KEGG's general ones. This genome's genes are matched to them by orthology.
Class: Metabolism > Amino acid metabolism

Tyrosine degradation, tyrosine => homogentisate (module M00044, complete in this genome)
1. L-Tyrosine <=> 3-(4-Hydroxyphenyl)pyruvate. L-Tyrosine + 2-Oxoglutarate <=> 3-(4-Hydroxyphenyl)pyruvate + L-Glutamate (R00734, EC 2.6.1.57, 2.6.1.9). Catalysed by histidinol-phosphate aminotransferase: hisC (PDMSB3_0408), hisC (PDMSB3_3310), hisC (PDMSB3_3995); aromatic-amino-acid transaminase: tyrB (PDMSB3_1388), tyrB (PDMSB3_1883.1).
2. 3-(4-Hydroxyphenyl)pyruvate => Homogentisate. 3-(4-Hydroxyphenyl)pyruvate + Oxygen <=> Homogentisate + CO2 (R02521, EC 1.13.11.27). Catalysed by 4-hydroxyphenylpyruvate dioxygenase: vllY (PDMSB3_0279.1), vllY (PDMSB3_4118).
3. Homogentisate => 4-Maleylacetoacetate. Homogentisate + Oxygen <=> 4-Maleylacetoacetate (R02519, EC 1.13.11.5). Catalysed by homogentisate 1,2-dioxygenase: hmgA (PDMSB3_0641).
4. 4-Maleylacetoacetate <=> 4-Fumarylacetoacetate (R03181, EC 5.2.1.2). Catalysed by maleylacetoacetate isomerase: maiA (PDMSB3_0403).
5. 4-Fumarylacetoacetate => Acetoacetate + Fumarate. Acetoacetate + Fumarate <=> 4-Fumarylacetoacetate + H2O (R01364, EC 3.7.1.2). Catalysed by fumarylacetoacetase: PDMSB3_0642; fumarylacetoacetate (FAA) hydrolase: PDMSB3_0302.

Homoprotocatechuate degradation, homoprotocatechuate => 2-oxohept-3-enedioate (module M00533, complete in this genome)
1. 3,4-Dihydroxyphenylacetate <=> 2-Hydroxy-5-carboxymethylmuconate semialdehyde. 3,4-Dihydroxyphenylacetate + Oxygen <=> 2-Hydroxy-5-carboxymethylmuconate semialdehyde (R03303, EC 1.13.11.15). Catalysed by 3,4-dihydroxyphenylacetate 2,3-dioxygenase: hpcB (PDMSB3_1096.1).
2. 2-Hydroxy-5-carboxymethylmuconate semialdehyde <=> 5-Carboxymethyl-2-hydroxymuconate. 2-Hydroxy-5-carboxymethylmuconate semialdehyde + NAD+ + H2O <=> 5-Carboxymethyl-2-hydroxymuconate + NADH + H+ (R04418, EC 1.2.1.60). Catalysed by 5-carboxymethyl-2-hydroxymuconic-semialdehyde dehydrogenase: hpcC (PDMSB3_1097.1).
3. 5-Carboxymethyl-2-hydroxymuconate <=> 5-Carboxy-2-oxohept-3-enedioate (R04379, EC 5.3.3.10). Catalysed by 5-carboxymethyl-2-hydroxymuconate isomerase: PDMSB3_1095.1.
4. 5-Carboxy-2-oxohept-3-enedioate => 2-Hydroxyhepta-2,4-dienedioate. 5-Carboxy-2-oxohept-3-enedioate <=> 2-Hydroxyhepta-2,4-dienedioate + CO2 (R04380, EC 4.1.1.68). Catalysed by 5-oxopent-3-ene-1,2,5-tricarboxylate decarboxylase / 2-hydroxyhepta-2,4-diene-1,7-dioate isomerase: PDMSB3_1098.1, PDMSB3_1099.1.
5. 2-Hydroxyhepta-2,4-dienedioate <=> 2-Oxohept-3-enedioate. 2-Oxohept-3-enedioate <=> 2-Hydroxyhepta-2,4-dienedioate (R04134, EC 5.3.3.-). Catalysed by 5-oxopent-3-ene-1,2,5-tricarboxylate decarboxylase / 2-hydroxyhepta-2,4-diene-1,7-dioate isomerase: PDMSB3_1098.1, PDMSB3_1099.1.

Further reactions
  3,4-Dihydroxyphenylacetaldehyde => 3,4-Dihydroxyphenylacetate. 3,4-Dihydroxyphenylacetaldehyde + NAD+ + H2O <=> 3,4-Dihydroxyphenylacetate + NADH + H+ (R03300, EC 1.2.1.39). Catalysed by phenylacetaldehyde dehydrogenase: dhaS (PDMSB3_2486.1).
  4-Hydroxyphenylacetaldehyde <=> 4-Hydroxyphenylacetate. 4-Hydroxyphenylacetaldehyde + NAD+ + H2O <=> 4-Hydroxyphenylacetate + NADH + H+ (R02695, EC 1.2.1.39). Catalysed by phenylacetaldehyde dehydrogenase: dhaS.
  2,5-Dihydroxybenzoate => Maleylpyruvate. 2,5-Dihydroxybenzoate + Oxygen <=> Maleylpyruvate (R02656, EC 1.13.11.4). Catalysed by gentisate 1,2-dioxygenase: PDMSB3_0608, PDMSB3_2488.1.
  3-Fumarylpyruvate => Pyruvate + Fumarate. 3-Fumarylpyruvate + H2O <=> Fumarate + Pyruvate (R01085, EC 3.7.1.20). Catalysed by fumarylpyruvate hydrolase: nagK (PDMSB3_0402).
  4-Hydroxyphenylacetate => 3,4-Dihydroxyphenylacetate. 4-Hydroxyphenylacetate + Oxygen + NADH + H+ <=> 3,4-Dihydroxyphenylacetate + NAD+ + H2O (R02698, EC 1.14.14.9). Catalysed by flavin reductase (NADH): hpaC (PDMSB3_0783.1).
  2-Hydroxyhepta-2,4-dienedioate => 2,4-Dihydroxyhept-2-enedioate. 2-Hydroxyhepta-2,4-dienedioate + H2O <=> 2,4-Dihydroxyhept-2-enedioate (R06897, EC 4.2.1.-). Catalysed by 2-oxo-hept-3-ene-1,7-dioate hydratase: hpcG (PDMSB3_1094.1).
  2,4-Dihydroxyhept-2-enedioate => Succinate semialdehyde. Succinate semialdehyde + Pyruvate <=> 2,4-Dihydroxyhept-2-enedioate (R01647, EC 4.1.2.52). Catalysed by 4-hydroxy-2-oxoheptanedioate aldolase: yfaU (PDMSB3_1093.1).
  Succinate semialdehyde => Succinate. Succinate semialdehyde + NAD+ + H2O <=> Succinate + NADH + H+ (R00713, EC 1.2.1.16). Catalysed by succinate-semialdehyde dehydrogenase / glutarate-semialdehyde dehydrogenase: ssdA (PDMSB3_0720.1), gabD (PDMSB3_1616.1), araE (PDMSB3_2281), gabD (PDMSB3_2406.1), gabD (PDMSB3_2557.1), gabD (PDMSB3_3320.1).
  Succinate semialdehyde => Succinate. Succinate semialdehyde + NADP+ + H2O <=> Succinate + NADPH + H+ (R00714, EC 1.2.1.16, 1.2.1.79). Catalysed by succinate-semialdehyde dehydrogenase / glutarate-semialdehyde dehydrogenase: ssdA, gabD, araE.
  2-Oxohept-3-enedioate => 2,4-Dihydroxyhept-2-enedioate. 2-Oxohept-3-enedioate + H2O <=> 2,4-Dihydroxyhept-2-enedioate (R04132, EC 4.2.1.-). Catalysed by 2-oxo-hept-3-ene-1,7-dioate hydratase: hpcG.
  3-Hydroxyphenylacetate => 3,4-Dihydroxyphenylacetate. 3-Hydroxyphenylacetate + Oxygen + NADH + H+ <=> 3,4-Dihydroxyphenylacetate + NAD+ + H2O (R03299, EC 1.14.14.9). Catalysed by flavin reductase (NADH): hpaC.
  3,4-Dihydroxyphenylethyleneglycol <=> 3,4-Dihydroxymandelaldehyde. 3,4-Dihydroxyphenylethyleneglycol + NAD+ <=> 3,4-Dihydroxymandelaldehyde + NADH + H+ (R04880, EC 1.1.1.1). Catalysed by S-(hydroxymethyl)glutathione dehydrogenase / alcohol dehydrogenase: frmA (PDMSB3_3655); alcohol dehydrogenase, propanol-preferring: adhA (PDMSB3_2490), adhA (PDMSB3_2518).

Modules complete in this genome
  Tyrosine degradation, tyrosine => homogentisate (M00044)
  Homoprotocatechuate degradation, homoprotocatechuate => 2-oxohept-3-enedioate (M00533)
